Clusters of the STRING functional association network
Organism: Terasakiispira papahanaumokuakeensis
Each line gives the genes, then the name.

ODC05068.1 (Hypothetical protein); ODC02193.1 (succinyl-CoA--3-ketoacid-CoA transferase); ODC02194.1 (succinyl-CoA--3-ketoacid-CoA transferase); fadE (acyl-CoA dehydrogenase); ODC03025.1 (hydroxymethylglutaryl-CoA lyase); ODC03152.1 (Multifunctional fatty acid oxidation complex subunit alpha); fadA (3-ketoacyl-CoA thiolase); ODC03170.1 (hydroxymethylglutaryl-CoA lyase); ODC03171.1 (Hypothetical protein); ODC03172.1 (Hypothetical protein); ODC03173.1 (methylcrotonoyl-CoA carboxylase); ODC03174.1 (isovaleryl-CoA dehydrogenase); ODC03270.1 (acyl-CoA dehydrogenase); ODC03271.1 (enoyl-CoA hydratase); ODC03609.1 (Electron transfer flavoprotein subunit beta); ODC03610.1 (Electron transfer flavoprotein subunit beta); ODC05310.1 (Electron transfer flavoprotein-ubiquinone oxidoreductase); ODC05407.1 (acyl-CoA dehydrogenase); ODC04099.1 (acetyl-CoA acetyltransferase); ODC04868.1 (acetyl-CoA acetyltransferase) -> Valine, leucine and isoleucine degradation, and Acyl-CoA dehydrogenase, C-terminal domain
ODC05068.1 (Hypothetical protein); fadE (acyl-CoA dehydrogenase); ODC03152.1 (Multifunctional fatty acid oxidation complex subunit alpha); fadA (3-ketoacyl-CoA thiolase); ODC03174.1 (isovaleryl-CoA dehydrogenase); ODC03270.1 (acyl-CoA dehydrogenase); ODC03271.1 (enoyl-CoA hydratase); ODC03609.1 (Electron transfer flavoprotein subunit beta); ODC03610.1 (Electron transfer flavoprotein subunit beta); ODC05310.1 (Electron transfer flavoprotein-ubiquinone oxidoreductase); ODC05407.1 (acyl-CoA dehydrogenase); ODC04099.1 (acetyl-CoA acetyltransferase); ODC04868.1 (acetyl-CoA acetyltransferase) -> acyl-CoA dehydrogenase activity, and Lipid oxidation
fadE (acyl-CoA dehydrogenase); ODC03152.1 (Multifunctional fatty acid oxidation complex subunit alpha); ODC03270.1 (acyl-CoA dehydrogenase); ODC03271.1 (enoyl-CoA hydratase); ODC04868.1 (acetyl-CoA acetyltransferase) -> Enoyl-CoA hydratase/isomerase, conserved site, and acyl-CoA dehydrogenase activity
rpsP (30S ribosomal protein S16); rpsI (30S ribosomal protein S9); rpsB (30S ribosomal protein S2); rpsN (30S ribosomal protein S14); rplB (50S ribosomal protein L2); rpsJ (30S ribosomal protein S10); fusA (Translation elongation factor G); rpsG (30S ribosomal protein S7); rpsL (30S ribosomal protein S12); rpsO (30S ribosomal protein S15) -> Mixed, incl. Small ribosomal subunit, and Ribosomal protein S5 domain 2-type fold, subgroup
ODC03025.1 (hydroxymethylglutaryl-CoA lyase); ODC03170.1 (hydroxymethylglutaryl-CoA lyase); ODC03171.1 (Hypothetical protein); ODC03172.1 (Hypothetical protein); ODC03173.1 (methylcrotonoyl-CoA carboxylase) -> Leucine catabolic process, and methylcrotonoyl-CoA carboxylase complex
rplB (50S ribosomal protein L2); rpsJ (30S ribosomal protein S10); fusA (Translation elongation factor G); rpsG (30S ribosomal protein S7); rpsL (30S ribosomal protein S12) -> Small ribosomal subunit, and Elongation factor Tu domain 2
ODC02298.1 (NAD-dependent phenylacetaldehyde dehydrogenase); ODC02307.1 (Alcohol dehydrogenase); ODC02537.1 (Catalyzes the formation of acetyl phosphate from acetyl-CoA and phosph); ackA (Acetate kinase); ODC02902.1 (acetyl-CoA hydrolase); ODC03141.1 (Isocitrate lyase); prpE (Catalyzes the formation of propionyl-CoA using propionate as a substra); BFW38_07455 (Glycine/betaine ABC transporter ATP-binding protein); ODC03488.1 (Hypothetical protein); ODC03561.1 (Aldehyde dehydrogenase); ODC05328.1 (acetoacetate--CoA ligase); ODC03827.1 (Non-ribosomal peptide synthetase); acsA (acetate--CoA ligase); ODC04098.1 (AMP-binding protein); ODC04566.1 (Aldehyde dehydrogenase); glcB (Malate synthase G) -> Mixed, incl. acetyl-CoA metabolic process, and Aldehyde dehydrogenase, glutamic acid active site
ODC02307.1 (Alcohol dehydrogenase); prpE (Catalyzes the formation of propionyl-CoA using propionate as a substra); ODC03488.1 (Hypothetical protein); ODC03827.1 (Non-ribosomal peptide synthetase); ODC04098.1 (AMP-binding protein); ODC04566.1 (Aldehyde dehydrogenase) -> AMP-binding enzyme C-terminal domain, and Negative regulation of transport
ODC02537.1 (Catalyzes the formation of acetyl phosphate from acetyl-CoA and phosph); ackA (Acetate kinase); ODC03141.1 (Isocitrate lyase); acsA (acetate--CoA ligase); glcB (Malate synthase G) -> acetyl-CoA metabolic process, and Oxidation
ODC05390.1 (3-oxoadipate enol-lactone hydrolase); ODC04027.1 (3-oxoadipyl-CoA thiolase); ODC04028.1 (3-oxoadipate--succinyl-CoA transferase subunit B); ODC04029.1 (3-oxoadipate--succinyl-CoA transferase subunit A); ODC04030.1 (IclR family transcriptional regulator) -> Styrene degradation, and Helix_turn_helix isocitrate lyase regulation
ODC02390.1 (NAD(P)H-quinone oxidoreductase); ODC02414.1 (Oxaloacetate decarboxylase subunit beta); ODC02415.1 (Oxaloacetate decarboxylase subunit alpha); oadG (Hypothetical protein); ODC02990.1 ([acyl-carrier-protein] S-malonyltransferase); fabG (3-oxoacyl-ACP reductase); acpP (Acyl carrier protein); ODC02994.1 (Beta-ketoacyl-[acyl-carrier-protein] synthase II); ODC03086.1 (beta-ketoacyl-ACP synthase III); ODC03444.1 (Oxaloacetate decarboxylase subunit alpha); ODC05276.1 (Pyruvate carboxylase subunit A); ODC05295.1 (Hypothetical protein); fabG-2 (3-oxoacyl-ACP reductase); ODC03970.1 (acetyl-CoA carboxylase, biotin carboxyl carrier protein); ODC03971.1 (acetyl-CoA carboxylase biotin carboxylase subunit); ODC04097.1 (3-hydroxy-2-methylbutyryl-CoA dehydrogenase); accA (acetyl-CoA carboxylase carboxyltransferase subunit alpha); ODC04320.1 (Oxidoreductase); fabV (trans-2-enoyl-CoA reductase); ODC04431.1 (Quinone oxidoreductase); ODC04457.1 (Hypothetical protein); ODC04458.1 (Hypothetical protein); ODC04459.1 (Hypothetical protein); ODC04460.1 (Acyl carrier protein); acpP-2 (Acyl carrier protein); ODC04462.1 (Hypothetical protein); ODC04463.1 (Hypothetical protein); ODC04464.1 (Hypothetical protein); ODC04465.1 (Hypothetical protein); ODC04466.1 (4-hydroxybenzoyl-CoA thioesterase); ODC04467.1 (Hypothetical protein); ODC04468.1 (Hypothetical protein); ODC04469.1 (FAD-dependent oxidoreductase); ODC04470.1 (Hypothetical protein); ODC04471.1 (Beta-ketoacyl-[acyl-carrier-protein] synthase II); ODC04472.1 (Hypothetical protein); ODC04473.1 (3-oxoacyl-ACP reductase); ODC04474.1 (beta-ketoacyl-ACP synthase II); ODC05480.1 (Beta-ketoacyl synthase); ODC05490.1 (Beta-ketoacyl-[acyl-carrier-protein] synthase II); fabA (3-hydroxyacyl-[acyl-carrier-protein] dehydratase FabA); ODC04593.1 (Beta-ketoacyl-[acyl-carrier-protein] synthase I); birA (biotin--[acetyl-CoA-carboxylase] ligase); ODC05526.1 (Short-chain dehydrogenase) -> Fatty acid biosynthetic process, and Short-chain dehydrogenase/reductase SDR
ODC02390.1 (NAD(P)H-quinone oxidoreductase); ODC02414.1 (Oxaloacetate decarboxylase subunit beta); ODC02415.1 (Oxaloacetate decarboxylase subunit alpha); oadG (Hypothetical protein); ODC02990.1 ([acyl-carrier-protein] S-malonyltransferase); fabG (3-oxoacyl-ACP reductase); acpP (Acyl carrier protein); ODC02994.1 (Beta-ketoacyl-[acyl-carrier-protein] synthase II); ODC03086.1 (beta-ketoacyl-ACP synthase III); ODC03444.1 (Oxaloacetate decarboxylase subunit alpha); ODC05276.1 (Pyruvate carboxylase subunit A); ODC05295.1 (Hypothetical protein); ODC03970.1 (acetyl-CoA carboxylase, biotin carboxyl carrier protein); ODC03971.1 (acetyl-CoA carboxylase biotin carboxylase subunit); accA (acetyl-CoA carboxylase carboxyltransferase subunit alpha); ODC04320.1 (Oxidoreductase); fabV (trans-2-enoyl-CoA reductase); ODC04431.1 (Quinone oxidoreductase); ODC05480.1 (Beta-ketoacyl synthase); ODC05490.1 (Beta-ketoacyl-[acyl-carrier-protein] synthase II); fabA (3-hydroxyacyl-[acyl-carrier-protein] dehydratase FabA); ODC04593.1 (Beta-ketoacyl-[acyl-carrier-protein] synthase I); birA (biotin--[acetyl-CoA-carboxylase] ligase) -> Fatty acid biosynthesis, and Oxaloacetate decarboxylase activity
ODC02390.1 (NAD(P)H-quinone oxidoreductase); ODC02990.1 ([acyl-carrier-protein] S-malonyltransferase); fabG (3-oxoacyl-ACP reductase); acpP (Acyl carrier protein); ODC02994.1 (Beta-ketoacyl-[acyl-carrier-protein] synthase II); ODC03086.1 (beta-ketoacyl-ACP synthase III); ODC05295.1 (Hypothetical protein); ODC03970.1 (acetyl-CoA carboxylase, biotin carboxyl carrier protein); ODC03971.1 (acetyl-CoA carboxylase biotin carboxylase subunit); accA (acetyl-CoA carboxylase carboxyltransferase subunit alpha); ODC04320.1 (Oxidoreductase); fabV (trans-2-enoyl-CoA reductase); ODC04431.1 (Quinone oxidoreductase); ODC05480.1 (Beta-ketoacyl synthase); ODC05490.1 (Beta-ketoacyl-[acyl-carrier-protein] synthase II); fabA (3-hydroxyacyl-[acyl-carrier-protein] dehydratase FabA); ODC04593.1 (Beta-ketoacyl-[acyl-carrier-protein] synthase I) -> Fatty acid biosynthesis, and Fatty acid synthase activity
ODC02990.1 ([acyl-carrier-protein] S-malonyltransferase); acpP (Acyl carrier protein); ODC02994.1 (Beta-ketoacyl-[acyl-carrier-protein] synthase II); ODC03086.1 (beta-ketoacyl-ACP synthase III); ODC05295.1 (Hypothetical protein); ODC03970.1 (acetyl-CoA carboxylase, biotin carboxyl carrier protein); ODC03971.1 (acetyl-CoA carboxylase biotin carboxylase subunit); accA (acetyl-CoA carboxylase carboxyltransferase subunit alpha); fabV (trans-2-enoyl-CoA reductase); ODC05480.1 (Beta-ketoacyl synthase); fabA (3-hydroxyacyl-[acyl-carrier-protein] dehydratase FabA); ODC04593.1 (Beta-ketoacyl-[acyl-carrier-protein] synthase I) -> Fatty acid biosynthesis, and Acyl transferase
ODC02990.1 ([acyl-carrier-protein] S-malonyltransferase); ODC03086.1 (beta-ketoacyl-ACP synthase III); ODC03970.1 (acetyl-CoA carboxylase, biotin carboxyl carrier protein); ODC03971.1 (acetyl-CoA carboxylase biotin carboxylase subunit); accA (acetyl-CoA carboxylase carboxyltransferase subunit alpha); ODC05480.1 (Beta-ketoacyl synthase); ODC04593.1 (Beta-ketoacyl-[acyl-carrier-protein] synthase I) -> acetyl-CoA carboxylase complex, and 3-oxoacyl-[acyl-carrier-protein] synthase activity
rpsP (30S ribosomal protein S16); rpsI (30S ribosomal protein S9); rpsB (30S ribosomal protein S2); rpsN (30S ribosomal protein S14); rpsO (30S ribosomal protein S15) -> Structural constituent of ribosome
ODC02414.1 (Oxaloacetate decarboxylase subunit beta); ODC02415.1 (Oxaloacetate decarboxylase subunit alpha); oadG (Hypothetical protein); ODC03444.1 (Oxaloacetate decarboxylase subunit alpha); ODC05276.1 (Pyruvate carboxylase subunit A); birA (biotin--[acetyl-CoA-carboxylase] ligase) -> Conserved carboxylase domain, and Decarboxylation-driven active transmembrane transporter activity
ODC04457.1 (Hypothetical protein); ODC04458.1 (Hypothetical protein); ODC04459.1 (Hypothetical protein); ODC04460.1 (Acyl carrier protein); acpP-2 (Acyl carrier protein); ODC04462.1 (Hypothetical protein); ODC04463.1 (Hypothetical protein); ODC04464.1 (Hypothetical protein); ODC04465.1 (Hypothetical protein); ODC04466.1 (4-hydroxybenzoyl-CoA thioesterase); ODC04467.1 (Hypothetical protein); ODC04468.1 (Hypothetical protein); ODC04469.1 (FAD-dependent oxidoreductase); ODC04470.1 (Hypothetical protein); ODC04471.1 (Beta-ketoacyl-[acyl-carrier-protein] synthase II); ODC04472.1 (Hypothetical protein); ODC04473.1 (3-oxoacyl-ACP reductase); ODC04474.1 (beta-ketoacyl-ACP synthase II) -> Mixed, incl. Biotin metabolism, and Acyl carrier activity
ODC04458.1 (Hypothetical protein); ODC04459.1 (Hypothetical protein); ODC04460.1 (Acyl carrier protein); acpP-2 (Acyl carrier protein); ODC04462.1 (Hypothetical protein); ODC04463.1 (Hypothetical protein); ODC04464.1 (Hypothetical protein); ODC04465.1 (Hypothetical protein); ODC04466.1 (4-hydroxybenzoyl-CoA thioesterase); ODC04467.1 (Hypothetical protein); ODC04468.1 (Hypothetical protein); ODC04471.1 (Beta-ketoacyl-[acyl-carrier-protein] synthase II); ODC04472.1 (Hypothetical protein) -> Mixed, incl. Biotin metabolism, and Acyl carrier activity
ODC04458.1 (Hypothetical protein); ODC04460.1 (Acyl carrier protein); acpP-2 (Acyl carrier protein); ODC04464.1 (Hypothetical protein); ODC04471.1 (Beta-ketoacyl-[acyl-carrier-protein] synthase II); ODC04472.1 (Hypothetical protein) -> Acyl carrier activity, and Beta-ketoacyl synthase, N-terminal
ODC04459.1 (Hypothetical protein); ODC04462.1 (Hypothetical protein); ODC04465.1 (Hypothetical protein); ODC04467.1 (Hypothetical protein); ODC04468.1 (Hypothetical protein) -> Mixed, incl. Carotenoid biosynthesis, and Membrane transport protein MMPL domain
ODC05069.1 (Aconitate hydratase 1); mqo (Malate:quinone oxidoreductase); pckA (Phosphoenolpyruvate carboxykinase (ATP)); ODC02531.1 (Ferredoxin); aspA (Aspartate ammonia-lyase); ODC02604.1 (Oxaloacetate decarboxylase); ODC02612.1 (Succinate-semialdehyde dehydrogenase); fadH (NADPH-dependent 2,4-dienoyl-CoA reductase); ODC02751.1 (Dihydrolipoyl dehydrogenase); ODC02838.1 (Acyltransferase); ppc (Phosphoenolpyruvate carboxylase); prpB (Methylisocitrate lyase); ODC02882.1 (2-methylcitrate synthase); ODC02883.1 (Fe/S-dependent 2-methylisocitrate dehydratase AcnD); ODC02884.1 (Putative methylaconitate Delta-isomerase PrpF); sthA (NAD(P)(+) transhydrogenase); ODC03009.1 (Aspartate/glutamate racemase); ODC03052.1 (Aminotransferase); ODC05215.1 (Fumarate reductase); ODC03089.1 (Fumarate reductase subunit C); ODC03090.1 (Part of four member fumarate reductase enzyme complex FrdABCD which ca); ODC03091.1 (Fumarate reductase (quinol) flavoprotein subunit); ODC03149.1 (NADP-dependent isocitrate dehydrogenase); ODC03327.1 (Fumarate hydratase); ODC03367.1 (Phosphoribosylpyrophosphate synthetase); gabD (Succinate-semialdehyde dehydrogenase (NADP(+))); ODC03669.1 (3-methyl-2-oxobutanoate dehydrogenase); ODC03670.1 (2-oxoisovalerate dehydrogenase); ODC03671.1 (Dihydrolipoamide acetyltransferase); ODC03688.1 (Bifunctional aconitate hydratase 2/2-methylisocitrate dehydratase); ODC03722.1 (L-lactate dehydrogenase); ODC03731.1 (Aromatic amino acid aminotransferase); gabD-2 (Succinate-semialdehyde dehydrogenase (NADP(+))); ODC03790.1 (4-aminobutyrate aminotransferase); ODC03792.1 (Aspartate aminotransferase); sucD (succinate--CoA ligase subunit alpha); sucC (succinate--CoA ligase subunit beta); ODC03870.1 (Dihydrolipoyl dehydrogenase); ODC03871.1 (Dihydrolipoamide succinyltransferase); ODC03872.1 (2-oxoglutarate dehydrogenase E1 component); ODC03873.1 (Succinate dehydrogenase iron-sulfur subunit); ODC03874.1 (Succinate dehydrogenase flavoprotein subunit); ODC03875.1 (Succinate dehydrogenase, hydrophobic membrane anchor protein); ODC03876.1 (Succinate dehydrogenase, cytochrome b556 subunit); ODC03877.1 (Citrate (Si)-synthase); ODC04002.1 (Dihydrolipoyllysine-residue acetyltransferase); ODC04003.1 (Pyruvate dehydrogenase (acetyl-transferring), homodimeric type); ODC04220.1 (Malate dehydrogenase); ODC04228.1 (Glutamate synthase large subunit); ODC04229.1 (Glutamate synthase); ODC04502.1 (Beta-aspartyl-peptidase); ODC04681.1 (Aminotransferase); ODC04812.1 (Alanine transaminase); ansA (L-asparaginase 1); ODC04989.1 (Aspartate ammonia-lyase); ODC05034.1 (4-aminobutyrate transaminase) -> Citrate cycle (TCA cycle), and Alanine, aspartate and glutamate metabolism
ODC05069.1 (Aconitate hydratase 1); mqo (Malate:quinone oxidoreductase); pckA (Phosphoenolpyruvate carboxykinase (ATP)); ODC02531.1 (Ferredoxin); aspA (Aspartate ammonia-lyase); ODC02604.1 (Oxaloacetate decarboxylase); ODC02612.1 (Succinate-semialdehyde dehydrogenase); fadH (NADPH-dependent 2,4-dienoyl-CoA reductase); ODC02751.1 (Dihydrolipoyl dehydrogenase); ODC02838.1 (Acyltransferase); ppc (Phosphoenolpyruvate carboxylase); prpB (Methylisocitrate lyase); ODC02882.1 (2-methylcitrate synthase); ODC02883.1 (Fe/S-dependent 2-methylisocitrate dehydratase AcnD); ODC02884.1 (Putative methylaconitate Delta-isomerase PrpF); sthA (NAD(P)(+) transhydrogenase); ODC05215.1 (Fumarate reductase); ODC03089.1 (Fumarate reductase subunit C); ODC03090.1 (Part of four member fumarate reductase enzyme complex FrdABCD which ca); ODC03091.1 (Fumarate reductase (quinol) flavoprotein subunit); ODC03149.1 (NADP-dependent isocitrate dehydrogenase); ODC03327.1 (Fumarate hydratase); ODC03367.1 (Phosphoribosylpyrophosphate synthetase); gabD (Succinate-semialdehyde dehydrogenase (NADP(+))); ODC03669.1 (3-methyl-2-oxobutanoate dehydrogenase); ODC03670.1 (2-oxoisovalerate dehydrogenase); ODC03671.1 (Dihydrolipoamide acetyltransferase); ODC03688.1 (Bifunctional aconitate hydratase 2/2-methylisocitrate dehydratase); ODC03722.1 (L-lactate dehydrogenase); gabD-2 (Succinate-semialdehyde dehydrogenase (NADP(+))); ODC03790.1 (4-aminobutyrate aminotransferase); ODC03792.1 (Aspartate aminotransferase); sucD (succinate--CoA ligase subunit alpha); sucC (succinate--CoA ligase subunit beta); ODC03870.1 (Dihydrolipoyl dehydrogenase); ODC03871.1 (Dihydrolipoamide succinyltransferase); ODC03872.1 (2-oxoglutarate dehydrogenase E1 component); ODC03873.1 (Succinate dehydrogenase iron-sulfur subunit); ODC03874.1 (Succinate dehydrogenase flavoprotein subunit); ODC03875.1 (Succinate dehydrogenase, hydrophobic membrane anchor protein); ODC03876.1 (Succinate dehydrogenase, cytochrome b556 subunit); ODC03877.1 (Citrate (Si)-synthase); ODC04002.1 (Dihydrolipoyllysine-residue acetyltransferase); ODC04003.1 (Pyruvate dehydrogenase (acetyl-transferring), homodimeric type); ODC04220.1 (Malate dehydrogenase); ODC04228.1 (Glutamate synthase large subunit); ODC04229.1 (Glutamate synthase); ODC04681.1 (Aminotransferase); ODC04812.1 (Alanine transaminase); ODC05034.1 (4-aminobutyrate transaminase) -> Citrate cycle (TCA cycle), and Alanine, aspartate and glutamate metabolism
ODC05069.1 (Aconitate hydratase 1); aspA (Aspartate ammonia-lyase); ODC02751.1 (Dihydrolipoyl dehydrogenase); prpB (Methylisocitrate lyase); ODC02882.1 (2-methylcitrate synthase); ODC02883.1 (Fe/S-dependent 2-methylisocitrate dehydratase AcnD); ODC02884.1 (Putative methylaconitate Delta-isomerase PrpF); sthA (NAD(P)(+) transhydrogenase); ODC05215.1 (Fumarate reductase); ODC03089.1 (Fumarate reductase subunit C); ODC03090.1 (Part of four member fumarate reductase enzyme complex FrdABCD which ca); ODC03091.1 (Fumarate reductase (quinol) flavoprotein subunit); ODC03149.1 (NADP-dependent isocitrate dehydrogenase); ODC03327.1 (Fumarate hydratase); ODC03367.1 (Phosphoribosylpyrophosphate synthetase); ODC03669.1 (3-methyl-2-oxobutanoate dehydrogenase); ODC03670.1 (2-oxoisovalerate dehydrogenase); ODC03671.1 (Dihydrolipoamide acetyltransferase); ODC03688.1 (Bifunctional aconitate hydratase 2/2-methylisocitrate dehydratase); ODC03722.1 (L-lactate dehydrogenase); sucD (succinate--CoA ligase subunit alpha); sucC (succinate--CoA ligase subunit beta); ODC03870.1 (Dihydrolipoyl dehydrogenase); ODC03871.1 (Dihydrolipoamide succinyltransferase); ODC03872.1 (2-oxoglutarate dehydrogenase E1 component); ODC03873.1 (Succinate dehydrogenase iron-sulfur subunit); ODC03874.1 (Succinate dehydrogenase flavoprotein subunit); ODC03875.1 (Succinate dehydrogenase, hydrophobic membrane anchor protein); ODC03876.1 (Succinate dehydrogenase, cytochrome b556 subunit); ODC03877.1 (Citrate (Si)-synthase); ODC04002.1 (Dihydrolipoyllysine-residue acetyltransferase); ODC04003.1 (Pyruvate dehydrogenase (acetyl-transferring), homodimeric type); ODC04220.1 (Malate dehydrogenase) -> Citrate cycle (TCA cycle), and Malate metabolic process
ODC05069.1 (Aconitate hydratase 1); aspA (Aspartate ammonia-lyase); ODC05215.1 (Fumarate reductase); ODC03089.1 (Fumarate reductase subunit C); ODC03090.1 (Part of four member fumarate reductase enzyme complex FrdABCD which ca); ODC03091.1 (Fumarate reductase (quinol) flavoprotein subunit); ODC03149.1 (NADP-dependent isocitrate dehydrogenase); ODC03327.1 (Fumarate hydratase); ODC03688.1 (Bifunctional aconitate hydratase 2/2-methylisocitrate dehydratase); ODC03722.1 (L-lactate dehydrogenase); sucD (succinate--CoA ligase subunit alpha); sucC (succinate--CoA ligase subunit beta); ODC03873.1 (Succinate dehydrogenase iron-sulfur subunit); ODC03874.1 (Succinate dehydrogenase flavoprotein subunit); ODC03875.1 (Succinate dehydrogenase, hydrophobic membrane anchor protein); ODC03876.1 (Succinate dehydrogenase, cytochrome b556 subunit); ODC03877.1 (Citrate (Si)-synthase); ODC04220.1 (Malate dehydrogenase) -> Citrate cycle (TCA cycle)
sucD (succinate--CoA ligase subunit alpha); sucC (succinate--CoA ligase subunit beta); ODC03873.1 (Succinate dehydrogenase iron-sulfur subunit); ODC03874.1 (Succinate dehydrogenase flavoprotein subunit); ODC03875.1 (Succinate dehydrogenase, hydrophobic membrane anchor protein); ODC03876.1 (Succinate dehydrogenase, cytochrome b556 subunit) -> CoA-ligase, and Succinate dehydrogenase/Fumarate reductase transmembrane subunit
ODC05069.1 (Aconitate hydratase 1); aspA (Aspartate ammonia-lyase); ODC03149.1 (NADP-dependent isocitrate dehydrogenase); ODC03327.1 (Fumarate hydratase); ODC03688.1 (Bifunctional aconitate hydratase 2/2-methylisocitrate dehydratase); ODC03722.1 (L-lactate dehydrogenase); ODC03877.1 (Citrate (Si)-synthase); ODC04220.1 (Malate dehydrogenase) -> Tricarboxylic acid cycle, and Malate metabolic process
ODC02751.1 (Dihydrolipoyl dehydrogenase); ODC03669.1 (3-methyl-2-oxobutanoate dehydrogenase); ODC03670.1 (2-oxoisovalerate dehydrogenase); ODC03671.1 (Dihydrolipoamide acetyltransferase); ODC03870.1 (Dihydrolipoyl dehydrogenase); ODC03871.1 (Dihydrolipoamide succinyltransferase); ODC03872.1 (2-oxoglutarate dehydrogenase E1 component) -> Mixed, incl. Dehydrogenase, E1 component, and e3 binding domain
mqo (Malate:quinone oxidoreductase); pckA (Phosphoenolpyruvate carboxykinase (ATP)); ODC02531.1 (Ferredoxin); ODC02604.1 (Oxaloacetate decarboxylase); ODC02612.1 (Succinate-semialdehyde dehydrogenase); fadH (NADPH-dependent 2,4-dienoyl-CoA reductase); ODC02838.1 (Acyltransferase); ppc (Phosphoenolpyruvate carboxylase); gabD (Succinate-semialdehyde dehydrogenase (NADP(+))); gabD-2 (Succinate-semialdehyde dehydrogenase (NADP(+))); ODC03790.1 (4-aminobutyrate aminotransferase); ODC03792.1 (Aspartate aminotransferase); ODC04228.1 (Glutamate synthase large subunit); ODC04229.1 (Glutamate synthase); ODC04681.1 (Aminotransferase); ODC04812.1 (Alanine transaminase); ODC05034.1 (4-aminobutyrate transaminase) -> Mixed, incl. Alanine, aspartate and glutamate metabolism, and Succinate semialdehyde dehydrogenase
ODC02531.1 (Ferredoxin); fadH (NADPH-dependent 2,4-dienoyl-CoA reductase); ODC02838.1 (Acyltransferase); ODC04228.1 (Glutamate synthase large subunit); ODC04229.1 (Glutamate synthase); ODC04681.1 (Aminotransferase); ODC04812.1 (Alanine transaminase) -> Mixed, incl. Glutamate synthase activity, and 3Fe-4S
infA (Translation initiation factor IF-1); rpsM (30S ribosomal protein S13); rpsE (30S ribosomal protein S5); rpsC (30S ribosomal protein S3); rpsS (30S ribosomal protein S19); rplD (50S ribosomal protein L4) -> Mixed, incl. Small ribosomal subunit, and mRNA binding
mqo (Malate:quinone oxidoreductase); pckA (Phosphoenolpyruvate carboxykinase (ATP)); ODC02604.1 (Oxaloacetate decarboxylase); ODC02612.1 (Succinate-semialdehyde dehydrogenase); ppc (Phosphoenolpyruvate carboxylase) -> Phosphoenolpyruvate carboxykinase activity, and Phosphoenolpyruvate phosphomutase
ODC03009.1 (Aspartate/glutamate racemase); ODC03052.1 (Aminotransferase); ODC03731.1 (Aromatic amino acid aminotransferase); ODC04502.1 (Beta-aspartyl-peptidase); ansA (L-asparaginase 1); ODC04989.1 (Aspartate ammonia-lyase) -> Asparaginase activity, and Novobiocin biosynthesis
ilvD (Dihydroxy-acid dehydratase); leuA (2-isopropylmalate synthase); ODC03248.1 (Dihydroxy-acid dehydratase); leuC (3-isopropylmalate dehydratase large subunit); leuD (3-isopropylmalate dehydratase small subunit); leuB (3-isopropylmalate dehydrogenase); ODC05349.1 (3-isopropylmalate dehydrogenase); ODC04110.1 (Branched-chain-amino-acid transaminase); leuA-2 (2-isopropylmalate synthase); ilvC (Ketol-acid reductoisomerase); ODC04532.1 (Acetolactate synthase small subunit); ODC04533.1 (Acetolactate synthase, large subunit, biosynthetic type) -> Branched-chain amino acid biosynthetic process
leuC (3-isopropylmalate dehydratase large subunit); leuD (3-isopropylmalate dehydratase small subunit); leuB (3-isopropylmalate dehydrogenase); leuA-2 (2-isopropylmalate synthase); ilvC (Ketol-acid reductoisomerase); ODC04532.1 (Acetolactate synthase small subunit); ODC04533.1 (Acetolactate synthase, large subunit, biosynthetic type) -> Leucine biosynthesis, and Valine biosynthetic process
